Protein modification > phosphorylation > protein kinase (NAK)
Cardamine hirsuta, MapMan bin assignment (PLAZA 5.0)

Identifier: 18.4.13
Parent bin: Protein modification > phosphorylation

Genes assigned to this bin (2):
- CARHR126800
- CARHR205020
